[NiFe] hydrogenase maturation in Sporobacter termitidis DSM 10068

Class: Protein modification. Proteins placed by automatic annotation (unreviewed entries).

Member. Genes: SAMN02745823_03042 (A0A1M5Z0L0)
  C-terminal L-cysteinyl-[HypE protein] + carbamoyl phosphate + ATP + H2O = C-terminal S-carboxamide-L-cysteinyl-[HypE protein] + AMP + phosphate + diphosphate + H(+) [RHEA:55636]
